One subsystem of EMBL GEMs Corynebacterium flavescens OJ8, a genome-scale metabolic model of Corynebacterium flavescens OJ8: 7 reactions and 9 genes.
The model file names no subsystems; reactions are grouped by the subsystem or pathway that their identifiers have in BiGG, VMH, KEGG or MetaCyc, so a group may be only a fragment of its pathway.

1. Alanine racemase, EC 5.1.1.1
   L-Alanine <-> D-Alanine  (cytosol)
   Genes: WP_075729168.1

2. L-alanine transaminase, EC 2.6.1.2
   2-Oxoglutarate + L-Alanine <-> L-Glutamate + Pyruvate  (cytosol)
   Genes: dapC or CFLV_RS10185

3. Aspartate transaminase, EC 2.6.1.1
   2-Oxoglutarate + L-Aspartate <-> L-Glutamate + Oxaloacetate  (cytosol)
   Genes: pdxR or dapC or CFLV_RS11515

4. L-asparaginase, EC 3.5.1.38
   L-Asparagine + H2O -> L-Aspartate + Ammonium  (cytosol)
   Genes: CFLV_RS08135

5. Asparagine synthase (glutamine-hydrolysing), EC 6.3.5.4
   L-Aspartate + ATP + L-Glutamine + H2O -> AMP + L-Asparagine + L-Glutamate + H+ + Diphosphate  (cytosol)
   Genes: asnB

6. L-aspartate oxidase, EC 1.4.3.2
   L-Aspartate + H2O + O2 -> Hydrogen peroxide + Ammonium + Oxaloacetate  (cytosol)
   Genes: CFLV_RS10790

7. L-aspartase, EC 4.3.1.1
   L-Aspartate -> Fumarate + Ammonium  (cytosol)
   Genes: aspA

Genes: WP_075729168.1, dapC, CFLV_RS10185, CFLV_RS08135, asnB, CFLV_RS10790, aspA, pdxR, CFLV_RS11515

Subsystem: Alanine and Aspartate Metabolism